Glycolysis in Daphnia atkinsoni

Class: Carbohydrate degradation. Proteins placed by automatic annotation (unreviewed entries).

Sub-pathway: D-glyceraldehyde 3-phosphate from glycerone phosphate
Step 1 of 1: triose-phosphate isomerase (EC 5.3.1.1). Genes: EOG090X0BSC (A0A4Y7M134)
  D-glyceraldehyde 3-phosphate = dihydroxyacetone phosphate [RHEA:18585]
